Threonine biosynthesis in Jinshanibacter zhutongyuii CF-458

Genome GCF_004295645.1 (Gammaproteobacteria); 3 of 3 orthologous groups present.

- ThrB, Homoserine kinase (COG0083; EC 2.7.1.39): EKN56_RS14265 (WP_130592397.1, 309 aa)
  L-homoserine + ATP = O-phospho-L-homoserine + ADP + H(+)
- SrkA, Homoserine kinase (COG2334; EC 2.7.1.39): EKN56_RS20150 (WP_130593431.1, 328 aa)
  L-homoserine + ATP = O-phospho-L-homoserine + ADP + H(+)
- ThrC, Threonine synthase (COG0498; EC 4.2.3.1): EKN56_RS01725 (WP_130590230.1, 378 aa), EKN56_RS14260 (WP_130592396.1, 429 aa)
  O-phospho-L-homoserine + H2O = L-threonine + phosphate
